Organism: Enterovibrio norvegicus FF-454. Proteins placed by automatic annotation (unreviewed entries).

Member: phosphatidylglycerol--prolipoprotein diacylglyceryl transferase (EC 2.5.1.145). Genes: lgt (A1OK_05355, A0A1E5BWH3)
  L-cysteinyl-[prolipoprotein] + a 1,2-diacyl-sn-glycero-3-phospho-(1'-sn-glycerol) = an S-1,2-diacyl-sn-glyceryl-L-cysteinyl-[prolipoprotein] + sn-glycerol 1-phosphate + H(+) [RHEA:56712]

Pathway: lipoprotein biosynthesis (diacylglyceryl transfer) (protein modification) in Enterovibrio norvegicus FF-454.
